One subsystem of EMBL GEMs Geobacter lovleyi SZ, a genome-scale metabolic model of Geobacter lovleyi SZ: 6 reactions and 6 genes.
The model file names no subsystems; reactions are grouped by the subsystem or pathway that their identifiers have in BiGG, VMH, KEGG or MetaCyc, so a group may be only a fragment of its pathway.

reaction | equation | compartment | EC | gene rule | PMID
Adenylate kinase (Inorganic triphosphate) | AMP + Inorganic triphosphate <=> ADP + Diphosphate | cytosol | 2.7.4.3 | WP_012469433.1 | -
CMP deaminase | CMP + H+ + H2O => Ammonium + UMP | cytosol | 3.5.4.12 | WP_012469803.1 | -
CTP synthase  NH3 | ATP + Ammonium + UTP => ADP + CTP + 2 H+ + Phosphate | cytosol | 6.3.4.2 | WP_012469783.1 | -
5-Methylcytosine aminohydrolase | H+ + H2O + 5-Methylcytosine <=> Ammonium + Thymine | cytosol | 3.5.4.1 | WP_049759809.1 | -
Nicotinamide adenine dinucleotide phosphate cyclase | NADP+ => NMN + 3',5'-cyclic adenosine monophosphate-2'-phosphate | cytosol | - | WP_012469380.1 or WP_012470106.1 | -
3',5'-cyclic adenylate-2'-phosphate 2'-phosphatase | H2O + 3',5'-cyclic adenosine monophosphate-2'-phosphate => CAMP + H+ + Phosphate | cytosol | - | - | -

Genes: WP_012469433.1, WP_012469803.1, WP_012469783.1, WP_049759809.1, WP_012469380.1, WP_012470106.1

Subsystem: Nucleotide Metabolism